Organism: Prunus avium

Inferred computationally, by protein orthology, from the curated rice pathway; names of forms and residue numbers follow that pathway's proteins.

Steps (the source gives no order; links and order are inferred where one step's product is used by another):

1. Expression of PhyB under long day photoperiod
Outputs: Pav_sc0002106.1_g510.1.mk
Location: nucleoplasm
Activated by: Long day Photoperiod
Leads to: step 2, step 3

2. Expression of Hd1 under long day photoperiod
Outputs: Pav_sc0000051.1_g110.1.mk
Location: nucleoplasm
Inhibited by: Pav_sc0002106.1_g510.1.mk | HDR1:OSK4 | Homologues of COP1 | Hd1:Ghd7
Where:
  HDR1:OSK4 = complex of Ghost homologue of HDR1, KIN11
  Homologues of COP1 = any of LOC110748438, Pav_sc0001084.1_g140.1.mk
  Hd1:Ghd7 = complex of Ghost homologue of Ghd7, Pav_sc0000051.1_g110.1.mk

3. Expression of COL13
Outputs: LOC110761810
Location: nucleoplasm
Activated by: Pav_sc0002106.1_g510.1.mk

4. Expression of IDS1
Outputs: Homologues of IDS1
Location: nucleoplasm
Inhibited by: Homologues of HDT701
Where:
  Homologues of IDS1 = any of Pav_co4063581.1_g010.1.mk, Pav_sc0000323.1_g400.1.mk, LOC110744503
  Homologues of HDT701 = any of Pav_sc0000363.1_g190.1.mk, Pav_sc0000467.1_g060.1.mk

5. Formation of EMF2B and VIL2 complex
Reaction: Homologues of EMF2B + VRN5 → EMF2B:VIL2
Location: nucleoplasm
Where:
  Homologues of EMF2B = any of Pav_sc0000095.1_g1420.1.mk, Pav_sc0000549.1_g880.1.mk
  EMF2B:VIL2 = complex of Homologues of EMF2B, VRN5

Genes (14): KIN11, LOC110744503, LOC110748438, LOC110761810, Pav_co4063581.1_g010.1.mk, Pav_sc0000051.1_g110.1.mk, Pav_sc0000095.1_g1420.1.mk, Pav_sc0000323.1_g400.1.mk, Pav_sc0000363.1_g190.1.mk, Pav_sc0000467.1_g060.1.mk, Pav_sc0000549.1_g880.1.mk, Pav_sc0001084.1_g140.1.mk, Pav_sc0002106.1_g510.1.mk, VRN5

Pathway: Long day regulated expression of florigens
Plant Reactome R-PAV-8934036; GO: inflorescence development (GO:0010229)

Part of: Inflorescence development